Pathway: Oxidative phosphorylation - Pendulispora albinea
KEGG pathway palj00190
Organism: Pendulispora albinea (Prokaryotes > Bacteria > Myxococcota > Pendulispora)
Genes are placed on KEGG's reference pathway by orthology. The organism may not use every step.
Only part of this genome's gene assignments is listed here.
Class: Metabolism > Energy metabolism

Reactions
- Ubiquinone + NADH + H+ => Ubiquinol + NAD+. Ubiquinone + NADH + H+ + 4 H+ <=> Ubiquinol + NAD+ + 4 H+ (R11945, EC 7.1.1.2). Catalysed by NADH-quinone oxidoreductase subunit A: ndhC (LZC94_11675); NADH-quinone oxidoreductase subunit F: nuoF (LZC94_25065); NADH-quinone oxidoreductase subunit K: nuoK (LZC94_25075); NADH-quinone oxidoreductase subunit L: nuoL (LZC94_25080); NADH-quinone oxidoreductase subunit M: LZC94_25085.

Other genes on the map
- LZC94_03695: cytochrome d ubiquinol oxidase subunit II [K00426; EC 7.1.1.7]
- ppk1 (LZC94_42615): polyphosphate kinase [K00937; EC 2.7.4.1]
- atpB (LZC94_47425): F-type H+-transporting ATPase subunit a [K02108]
- atpE (LZC94_47420): F-type H+-transporting ATPase subunit c [K02110]
- atpA (LZC94_05270): F-type H+/Na+-transporting ATPase subunit alpha [K02111; EC 7.1.2.2, 7.2.2.1]
- atpD (LZC94_23680): F-type H+/Na+-transporting ATPase subunit beta [K02112; EC 7.1.2.2, 7.2.2.1]
- atpH (LZC94_05275): F-type H+-transporting ATPase subunit delta [K02113]
- atpC (LZC94_23685): F-type H+-transporting ATPase subunit epsilon [K02114]
- atpG (LZC94_05265): F-type H+-transporting ATPase subunit gamma [K02115]
- cyoE (LZC94_35130): heme o synthase [K02257; EC 2.5.1.141]
- LZC94_35180: cbb3-type cytochrome c oxidase subunit I [K02274; EC 7.1.1.9]
- coxB (LZC94_35175): cytochrome c oxidase subunit II [K02275; EC 7.1.1.9]

Modules complete in this genome
- Cytochrome c oxidase, prokaryotes (M00155)
- F-type ATPase, prokaryotes and chloroplasts (M00157)
